LPS core biosynthesis in Phreatobacter stygius

Class: Bacterial outer membrane biogenesis. Proteins placed by automatic annotation (unreviewed entries).

Member: lipid IVA 3-deoxy-D-manno-octulosonic acid transferase (EC 2.4.99.12). Genes: E8M01_13055 (A0A4D7B7Y4)
  lipid IVA (E. coli) + CMP-3-deoxy-beta-D-manno-octulosonate = alpha-Kdo-(2->6)-lipid IVA (E. coli) + CMP + H(+) [RHEA:28066]
